Pyridoxine 5'-phosphate biosynthesis in Tenacibaculum lutimaris

Class: Cofactor biosynthesis. Proteins placed by automatic annotation (unreviewed entries).

Sub-pathway: pyridoxine 5'-phosphate from D-erythrose 4-phosphate
Step 3 of 5: phosphoserine transaminase (EC 2.6.1.52). Genes: serC (C8N26_1462, A0A420E137)
  O-phospho-L-serine + 2-oxoglutarate = 3-phosphooxypyruvate + L-glutamate [RHEA:14329]
  4-(phosphooxy)-L-threonine + 2-oxoglutarate = (R)-3-hydroxy-2-oxo-4-phosphooxybutanoate + L-glutamate [RHEA:16573]
Step 5 of 5: pyridoxine 5'-phosphate synthase (EC 2.6.99.2). Genes: pdxJ (C8N26_0975, A0A420E2E7)
  3-amino-2-oxopropyl phosphate + 1-deoxy-D-xylulose 5-phosphate = pyridoxine 5'-phosphate + phosphate + 2 H2O + H(+) [RHEA:15265]
